AMP biosynthesis via de novo pathway in Xylanimonas cellulosilytica DSM 15894

Class: Purine metabolism. Proteins placed by automatic annotation (unreviewed entries).

Sub-pathway: AMP from IMP
Step 1 of 2: adenylosuccinate synthase (EC 6.3.4.4). Genes: purA (Xcel_3138, D1C011)
  IMP + L-aspartate + GTP = N(6)-(1,2-dicarboxyethyl)-AMP + GDP + phosphate + 2 H(+) [RHEA:15753]
Step 2 of 2: adenylosuccinate lyase (EC 4.3.2.2). Genes: Xcel_3228 (D1C0M5)
  (2S)-2-[5-amino-1-(5-phospho-beta-D-ribosyl)imidazole-4-carboxamido]succinate = 5-amino-1-(5-phospho-beta-D-ribosyl)imidazole-4-carboxamide + fumarate [RHEA:23920]
  N(6)-(1,2-dicarboxyethyl)-AMP = fumarate + AMP [RHEA:16853]
